# Lipoic acid metabolism - Pyrococcus woesei
KEGG pathway pwe00785
Organism: Pyrococcus woesei (Prokaryotes > Archaea > Methanobacteriota > Pyrococcus)
Projected from a reference pathway through KEGG orthologs, so not all of it need apply to this organism.
Only part of this genome's gene assignments is listed here.
Class: Metabolism > Metabolism of cofactors and vitamins

Reactions
* [Protein]-S8-aminomethyldihydrolipoyllysine + Tetrahydrofolate <=> Dihydrolipoylprotein + 5,10-Methylenetetrahydrofolate + Ammonia (R04125, EC 2.1.2.10). Catalysed by glycine cleavage system T protein (aminomethyltransferase): gcvT (ACMFNG_09570).

Other genes on the map
* gcvH (ACMFNG_00050): glycine cleavage system H protein [K02437]
